Pyrimidine degradation in Telmatocola sphagniphila SP2T

Genome GCF_018398935.1 (Planctomycetota); 6 of 7 orthologous groups present.

- SsuD, Pyrimidine monooxygenase RutA (COG2141; EC 1.14.99.46): KIH39_RS16460 (WP_213494312.1, 339 aa)
- PncA, Ureidoacrylate amidohydrolase (COG1335; EC 3.5.1.110): KIH39_RS16790 (WP_213494377.1, 260 aa), KIH39_RS23050 (WP_213495825.1, 215 aa), KIH39_RS23085 (WP_213495839.1, 234 aa)
- RidA, Enamine deaminase RidA (COG0251; EC 3.5.99.10): KIH39_RS03130 (WP_213497815.1, 127 aa), KIH39_RS04010 (WP_213497979.1, 156 aa)
- NfnB, Malonic semialdehyde reductase (COG0778; EC 1.1.1.298): KIH39_RS10895 (WP_213499354.1, 202 aa), KIH39_RS14125 (WP_213493884.1, 276 aa), KIH39_RS15020 (WP_213494049.1, 213 aa)
- YdfG, 3-hydroxy acid dehydrogenase (COG4221; 1.1.1.298;EC 1.1.1.381): KIH39_RS03055 (WP_213497801.1, 244 aa), KIH39_RS09035 (WP_213499006.1, 284 aa), KIH39_RS13630 (WP_213493792.1, 246 aa)
- RutF, NADH-flavin reductase (COG1853; EC 1.5.1.42): KIH39_RS07240 (WP_213498630.1, 201 aa)
Not found in this genome: UraA (COG2233)
